Valine, leucine and isoleucine biosynthesis in unclassified Lachnospiraceae (metagenomic species pangenome msp_1662)
Subsystem of Gut microbiome atlas model msp_1662, a genome-scale metabolic model of unclassified Lachnospiraceae (metagenomic species pangenome msp_1662). It holds 12 reactions.
The model file names no subsystems; reactions are grouped by the subsystem or pathway that their identifiers have in BiGG, VMH, KEGG or MetaCyc, so a group may be only a fragment of its pathway.

1. rxn00735, EC 1.1.1.85
   NADH + CO2 + 2-Oxobutyrate ⇌ NAD + D-erythro-3-Methylmalate  (cytosol)

2. rxn02751
   H2O + Citraconate ⇌ D-erythro-3-Methylmalate  (cytosol)

3. 3-Carboxy-3-hydroxy-4-methylpentanoate 3-methyl-2-oxobutanoate-lyase (rxn00902), EC 2.3.3.13, 4.1.3.12
   H2O + Acetyl-CoA + 3-Methyl-2-oxobutanoate → CoA + H+ + 2-Isopropylmalate  (cytosol)

4. 2-Isopropylmalate hydro-lyase (rxn02789), EC 4.2.1.33
   2-Isopropylmalate ⇌ H2O + 2-Isopropylmaleate  (cytosol)

5. 3-Isopropylmalate hydro-lyase (rxn02811), EC 4.2.1.33
   3-Isopropylmalate ⇌ H2O + 2-Isopropylmaleate  (cytosol)

6. (R)-2-Methylmalate hydro-lyase (rxn02749), EC 4.2.1.35
   D-Citramalate ⇌ H2O + Citraconate  (cytosol)

7. 3-Isopropylmalate:NAD+ oxidoreductase (rxn03062), EC 1.1.1.85
   NAD + 3-Isopropylmalate ⇌ NADH + H+ + 2-isopropyl-3-oxosuccinate  (cytosol)

8. (R)-2,3-Dihydroxy-3-methylbutanoate:NADP+ oxidoreductase (rxn03068), EC 1.1.1.86
   NADPH + H+ + 2-Oxo-3-hydroxyisovalerate → NADP + 2,3-Dihydroxy-isovalerate  (cytosol)

9. 2-aceto-2-hydroxybutanoate synthase (rxn08043), EC 4.1.3.18
   Pyruvate + H+ + 2-Oxobutyrate → CO2 + 2-Aceto-2-hydroxybutanoate  (cytosol)

10. (S)-2-Aceto-2-hydroxybutanoate:NADP+ oxidoreductase (isomerizing) (rxn03436), EC 1.1.1.86, 5.4.99.3
   2-Aceto-2-hydroxybutanoate ⇌ (R)-3-Hydroxy-3-methyl-2-oxopentanoate  (cytosol)

11. (R)-2,3-Dihydroxy-3-methylpentanoate:NADP+ oxidoreductase (rxn03435), EC 1.1.1.86
   NADPH + H+ + (R)-3-Hydroxy-3-methyl-2-oxopentanoate → NADP + 2,3-Dihydroxy-3-methylvalerate  (cytosol)

12. (R)-2,3-Dihydroxy-3-methylpentanoate hydro-lyase (rxn03437), EC 4.2.1.9
   2,3-Dihydroxy-3-methylvalerate → H2O + 3MOP  (cytosol)